# Chromatin organisation > post-translational histone modification > histone deacetylation > HD1 histone deacetylase family > class-I histone deacetylase activities > HDA9-PWR deacetylation complex > component HOS15

Organism: Lolium perenne
Source: MapMan bin assignment (PLAZA 5.0)

Genes assigned to this bin (1):
- V3.Lp_chr5_0G18658

Identifier: 12.3.2.1.1.1.3
Parent bin: Chromatin organisation > post-translational histone modification > histone deacetylation > HD1 histone deacetylase family > class-I histone deacetylase activities > HDA9-PWR deacetylation complex
